Organism: Phyllostachys edulis
Source: MapMan bin assignment (PLAZA 5.0)

DASS family (13):
PH02Gene01264, PH02Gene01660, PH02Gene03876, PH02Gene04595, PH02Gene05604, PH02Gene07519, PH02Gene11067, PH02Gene15429, PH02Gene19871, PH02Gene25161, PH02Gene27670, PH02Gene31278, PH02Gene37297

Putative silicon efflux transporter (9):
PH02Gene01614, PH02Gene02974, PH02Gene03618, PH02Gene10913, PH02Gene11020, PH02Gene16282, PH02Gene28892, PH02Gene34385, PH02Gene46415

Proton:sodium cation antiporter (1):
PH02Gene14391

Phosphate transporter (8):
PH02Gene05859, PH02Gene10542, PH02Gene13288, PH02Gene19658, PH02Gene33784, PH02Gene41866, PH02Gene41868, PH02Gene46984

MapMan bin: Solute transport > carrier-mediated transport > IT superfamily
Identifier: 24.2.7
Parent bin: Solute transport > carrier-mediated transport
Child terms with annotated genes: Solute transport > carrier-mediated transport > IT superfamily > DASS family (13); Solute transport > carrier-mediated transport > IT superfamily > putative silicon efflux transporter (LSI2) (9); Solute transport > carrier-mediated transport > IT superfamily > proton:sodium cation antiporter (NHD) (1); Solute transport > carrier-mediated transport > IT superfamily > phosphate transporter (PHO) (8)
